Organism: Winogradskyella epiphytica. Proteins placed by automatic annotation (unreviewed entries).

Sub-pathway: heme O from protoheme
Step 1 of 1: heme o synthase (EC 2.5.1.141). Genes: ctaB (DFQ11_1011068, A0A2V4XNK4)
  heme b + (2E,6E)-farnesyl diphosphate + H2O = Fe(II)-heme o + diphosphate [RHEA:28070]

Pathway: heme O biosynthesis (porphyrin-containing compound metabolism) in Winogradskyella epiphytica.
